# Solute transport > carrier-mediated transport > DMT superfamily

Organism: Vanilla planifolia
Source: MapMan bin assignment (PLAZA 5.0)

Solute transport > carrier-mediated transport > DMT superfamily > NST-TPT group (47):
- HPP92_005905
- HPP92_025187
- HPP92_016352
- HPP92_004159
- HPP92_009104
- HPP92_010498
- HPP92_002447
- HPP92_003370
- HPP92_009706
- HPP92_018573
- HPP92_011879
- HPP92_015130
- HPP92_014942
- HPP92_004958
- HPP92_014986
- HPP92_015755
- HPP92_021085
- HPP92_017545
- HPP92_001035
- HPP92_014284
- HPP92_021083
- HPP92_017567
- HPP92_003579
- HPP92_028457
- HPP92_019589
- HPP92_007889
- HPP92_022858
- HPP92_017795
- HPP92_024019
- HPP92_017938
- HPP92_016889
- HPP92_026842
- HPP92_000501
- HPP92_011274
- HPP92_015853
- HPP92_015432
- HPP92_020405
- HPP92_015134
- HPP92_024707
- HPP92_011295
- HPP92_017564
- HPP92_028716
- HPP92_028706
- HPP92_007874
- HPP92_016536
- HPP92_025162
- HPP92_024495

Solute transport > carrier-mediated transport > DMT superfamily > nucleobase cation transporter (UPS) (1):
- HPP92_006053

Solute transport > carrier-mediated transport > DMT superfamily > glutathione transporter (CLT) (2):
- HPP92_006731
- HPP92_020404

Solute transport > carrier-mediated transport > DMT superfamily > solute transporter (NIPA) (11):
- HPP92_000076
- HPP92_000328
- HPP92_000355
- HPP92_000422
- HPP92_003139
- HPP92_007653
- HPP92_009749
- HPP92_009766
- HPP92_016118
- HPP92_021581
- HPP92_024554

Solute transport > carrier-mediated transport > DMT superfamily > solute transporter (UmamiT) (41):
- HPP92_022289
- HPP92_012931
- HPP92_016400
- HPP92_004425
- HPP92_012774
- HPP92_022747
- HPP92_026070
- HPP92_002604
- HPP92_015117
- HPP92_020763
- HPP92_020828
- HPP92_026071
- HPP92_006693
- HPP92_016401
- HPP92_002729
- HPP92_008984
- HPP92_016395
- HPP92_024991
- HPP92_025466
- HPP92_025032
- HPP92_020784
- HPP92_019271
- HPP92_027363
- HPP92_016394
- HPP92_022439
- HPP92_016739
- HPP92_022205
- HPP92_009001
- HPP92_025027
- HPP92_022769
- HPP92_012546
- HPP92_006692
- HPP92_003210
- HPP92_016397
- HPP92_024992
- HPP92_016393
- HPP92_016396
- HPP92_016742
- HPP92_021951
- HPP92_025857
- HPP92_016392

Solute transport > carrier-mediated transport > DMT superfamily > organic cation transporter (PUP) (16):
- HPP92_016760
- HPP92_021177
- HPP92_002313
- HPP92_021179
- HPP92_008809
- HPP92_025660
- HPP92_000711
- HPP92_014869
- HPP92_000708
- HPP92_011206
- HPP92_021186
- HPP92_021185
- HPP92_021187
- HPP92_011633
- HPP92_004272
- HPP92_021181

Solute transport > carrier-mediated transport > DMT superfamily > solute transporter (TPPT) (6):
HPP92_000477, HPP92_000858, HPP92_000467, HPP92_026551, HPP92_002198, HPP92_008999

Identifier: 24.2.1
Parent bin: Solute transport > carrier-mediated transport
Child terms with annotated genes: Solute transport > carrier-mediated transport > DMT superfamily > NST-TPT group (47); Solute transport > carrier-mediated transport > DMT superfamily > nucleobase cation transporter (UPS) (1); Solute transport > carrier-mediated transport > DMT superfamily > glutathione transporter (CLT) (2); Solute transport > carrier-mediated transport > DMT superfamily > solute transporter (NIPA) (11); Solute transport > carrier-mediated transport > DMT superfamily > solute transporter (UmamiT) (41); Solute transport > carrier-mediated transport > DMT superfamily > organic cation transporter (PUP) (16); Solute transport > carrier-mediated transport > DMT superfamily > solute transporter (TPPT) (6)
